Toluene degradation - Candidatus Filomicrobium marinum Y
KEGG pathway fiy00623
Organism: Candidatus Filomicrobium marinum Y (Prokaryotes > Bacteria > Alphaproteobacteria > Filomicrobium)
The steps and any description are KEGG's general ones. This genome's genes are matched to them by orthology.
Class: Metabolism > Xenobiotics biodegradation and metabolism

Reactions:
* Toluene => Benzyl alcohol. Benzyl alcohol + 2 Oxidized ferredoxin + H2O <=> Toluene + Oxygen + 2 Reduced ferredoxin + 2 H+ (R02550, EC 1.14.15.26, 1.14.13.-). Catalysed by toluene monooxygenase system ferredoxin subunit: msmC (BN1229_v1_2376); toluene monooxygenase electron transfer component: msmD (BN1229_v1_2377).
* Toluene => 3-Cresol. Toluene + Oxygen + NADPH + H+ <=> 3-Cresol + NADP+ + H2O (R03562, EC 1.14.13.-). Catalysed by toluene monooxygenase system ferredoxin subunit: msmC; toluene monooxygenase electron transfer component: msmD.
* Toluene => 4-Cresol. Toluene + NADH + H+ + Oxygen <=> 4-Cresol + NAD+ + H2O (R05666, EC 1.14.13.236). Catalysed by toluene monooxygenase system ferredoxin subunit: msmC; toluene monooxygenase electron transfer component: msmD.

Compounds on the reference map, across all species:
Succinyl-CoA; 4-Hydroxybenzoate; Benzoate; 3,4-Dihydroxybenzoate; Benzaldehyde; Benzoyl-CoA; Benzyl alcohol; 3-Hydroxybenzoate; 4-Hydroxybenzaldehyde; Toluene; 3-Cresol; 4-Cresol; o-Cresol; 4-Sulfobenzoate; 2,3-Dihydroxytoluene; 3-Hydroxybenzaldehyde; 3-Hydroxybenzyl alcohol; 3-Methyl-cis,cis-hexadienedioate; 3-Methylmuconolactone; 4-Methylmuconolactone; Toluene-cis-dihydrodiol; Toluene-4-sulfonate; 4-Sulfobenzyl alcohol; 4-Sulfobenzaldehyde; 4-Methylcatechol; Benzylsuccinate; Benzylsuccinyl-CoA; E-Phenylitaconyl-CoA; (2S)-[(R)-Hydroxy(phenyl)methyl]succinyl-CoA; (S)-2-Benzoylsuccinyl-CoA; 2,4-Dimethylphenol; 2,4-Dichlorotoluene; 4,6-Dichloro-3-methyl-cis-1,2-dihydroxycyclohexa-3,5-diene; 4,6-Dichloro-3-methylcatechol; 3,5-Dichloro-2-methylmuconate; 2-Chloro-5-methyl-cis-dienelactone; 2-Chloro-5-methylmaleylacetate; 5-Methylmaleylacetate; 2-Methyl-3-oxoadipate; 3,5-Dichloro-2-methylmuconolactone; 3-Chloro-2-methyldienelactone; 3-Chloro-2-methylmaleylacetate; 4-Methyl-3-oxoadipate-enol-lactone; 4-Methyl-3-oxoadipate; 4-Hydroxy-3-methylbenzaldehyde; 4-Hydroxy-3-methylbenzoate; 4-Hydroxyisophthalate

Related pathways:
* Benzoate degradation; Xylene degradation
